FAD biosynthesis in Microbispora rosea

Class: Cofactor biosynthesis. Proteins placed by automatic annotation (unreviewed entries).

Sub-pathway: FAD from FMN
Step 1 of 1: FAD synthase (EC 2.7.7.2); riboflavin kinase (EC 2.7.1.26). Genes: SAMN05421833_13175 (A0A1N7GQW5)
  FMN + ATP + H(+) = FAD + diphosphate [RHEA:17237]
  riboflavin + ATP = FMN + ADP + H(+) [RHEA:14357]
